Guanine degradation in Mediterraneibacter torques

Class: Purine metabolism. Proteins placed by automatic annotation (unreviewed entries).

Sub-pathway: xanthine from guanine
Step 1 of 1: guanine deaminase (EC 3.5.4.3). Genes: guaD_2 (RTSSTS7063_02352, A0A564UEA5)
  guanine + H2O + H(+) = xanthine + NH4(+) [RHEA:14665]

Not placed at a step:
Other members. Genes: guaD_1 (RTSSTS7063_01648, A0A564TTU7)
